DTMP biosynthesis via salvage pathway in Shimia thalassica

Class: Pyrimidine metabolism. Proteins placed by automatic annotation (unreviewed entries).

Sub-pathway: dTMP from thymine
Step 1 of 2: thymidine phosphorylase (EC 2.4.2.4); pyrimidine-nucleoside phosphorylase (EC 2.4.2.2). Genes: deoA (PH7735_02251, A0A0P1I9J1)
  thymidine + phosphate = 2-deoxy-alpha-D-ribose 1-phosphate + thymine [RHEA:16037]
